MapMan bin: RNA biosynthesis > transcriptional regulation > C2C2 transcription factor superfamily > GATA trancription factor families > transcription factor (A/B-GATA)
Species: Cucumis sativus
Database: MapMan bin assignment (MapMan store resource 536)
Identifier: 15.5.1.3.1
Parent bin: RNA biosynthesis > transcriptional regulation > C2C2 transcription factor superfamily > GATA trancription factor families

Genes assigned to this bin (19):
csav3_1g038510 csav3_1g040390 csav3_2g012140 csav3_2g015250 csav3_2g030750 csav3_3g015000 csav3_3g023720 csav3_3g043310 csav3_3g048530 csav3_4g005280 csav3_4g005580 csav3_4g035630 csav3_5g036250 csav3_6g022580 csav3_6g036510 csav3_6g046280 csav3_6g046850 csav3_7g029760 csav3_7g035390
